Organism: Mycobacterium helveticum. Proteins placed by automatic annotation (unreviewed entries).

Sub-pathway: XMP from IMP
Step 1 of 1: IMP dehydrogenase (EC 1.1.1.205). Genes: guaB (FPZ47_06685, A0A557XXZ4)
  IMP + NAD(+) + H2O = XMP + NADH + H(+) [RHEA:11708]

Pathway: XMP biosynthesis via de novo pathway (purine metabolism) in Mycobacterium helveticum.
